Organism: Beta vulgaris
Source: MapMan bin assignment (PLAZA 5.0)

Genes assigned to this bin (1):
- EL10Ac5g12474

MapMan bin: Protein biosynthesis > translation initiation > Pre-Initiation Complex (PIC) module > eIF2 Met-tRNA binding factor activity > eIF2-alpha kinase regulator (GCN20)
Identifier: 17.4.1.2.7
Parent bin: Protein biosynthesis > translation initiation > Pre-Initiation Complex (PIC) module > eIF2 Met-tRNA binding factor activity
